Pathway: Novobiocin biosynthesis - Lysobacter soli
KEGG pathway lsol00401
Organism: Lysobacter soli (Prokaryotes > Bacteria > other Gammaproteobacteria > Lysobacter)
Derived from the reference map by orthology, which does not show that the pathway is active here.
Class: Metabolism > Biosynthesis of other secondary metabolites

Reactions:
* L-Tyrosine <=> 3-(4-Hydroxyphenyl)pyruvate. L-Tyrosine + 2-Oxoglutarate <=> 3-(4-Hydroxyphenyl)pyruvate + L-Glutamate (R00734, EC 2.6.1.1, 2.6.1.9). Catalysed by aspartate aminotransferase: GOY17_05135; histidinol-phosphate aminotransferase: GOY17_12080, GOY17_11035.
